A KEGG organism pathway
Organism: Candidatus Xiphinematobacter sp. Idaho Grape (Prokaryotes > Bacteria > Verrucomicrobiota > Xiphinematobacter)
The steps and any description are KEGG's general ones. This genome's genes are matched to them by orthology.

Reaction sequence 1:
Step 1: Acetyl-[acyl-carrier protein] + Malonyl-[acyl-carrier protein] => Acetoacetyl-[acp]. Acetyl-[acyl-carrier protein] + Malonyl-[acyl-carrier protein] <=> Acetoacetyl-[acp] + CO2 + Acyl-carrier protein (R04355, EC 2.3.1.179). Catalysed by 3-oxoacyl-[acyl-carrier-protein] synthase II: fabF (AMD24_00516).
Step 2: Acetoacetyl-[acp] <=> (3R)-3-Hydroxybutanoyl-[acyl-carrier protein]. (3R)-3-Hydroxybutanoyl-[acyl-carrier protein] + NADP+ <=> Acetoacetyl-[acp] + NADPH + H+ (R04533, EC 1.1.1.100). Catalysed by 3-oxoacyl-[acyl-carrier protein] reductase: fabG (AMD24_00454).
Step 3: (3R)-3-Hydroxybutanoyl-[acyl-carrier protein] <=> But-2-enoyl-[acyl-carrier protein]. (3R)-3-Hydroxybutanoyl-[acyl-carrier protein] <=> But-2-enoyl-[acyl-carrier protein] + H2O (R04428, EC 4.2.1.59). Catalysed by UDP-3-O-[3-hydroxymyristoyl] N-acetylglucosamine deacetylase / 3-hydroxyacyl-[acyl-carrier-protein] dehydratase: lpxC (AMD24_00077).
Step 4: But-2-enoyl-[acyl-carrier protein] <=> Butyryl-[acp]. Butyryl-[acp] + NAD+ <=> But-2-enoyl-[acyl-carrier protein] + NADH + H+ (R04429, EC 1.3.1.9). Catalysed by enoyl-[acyl-carrier protein] reductase / trans-2-enoyl-CoA reductase (NAD+): AMD24_00697.
Step 5: Butyryl-[acp] + Malonyl-[acyl-carrier protein] => 3-Oxohexanoyl-[acp]. Butyryl-[acp] + Malonyl-[acyl-carrier protein] <=> 3-Oxohexanoyl-[acp] + CO2 + Acyl-carrier protein (R04952, EC 2.3.1.179). Catalysed by 3-oxoacyl-[acyl-carrier-protein] synthase II: fabF.
Step 6: 3-Oxohexanoyl-[acp] <=> (3R)-3-Hydroxyhexanoyl-[acyl-carrier protein]. (3R)-3-Hydroxyhexanoyl-[acyl-carrier protein] + NADP+ <=> 3-Oxohexanoyl-[acp] + NADPH + H+ (R04953, EC 1.1.1.100). Catalysed by 3-oxoacyl-[acyl-carrier protein] reductase: fabG.
Step 7: (3R)-3-Hydroxyhexanoyl-[acyl-carrier protein] <=> trans-Hex-2-enoyl-[acp]. (3R)-3-Hydroxyhexanoyl-[acyl-carrier protein] <=> trans-Hex-2-enoyl-[acp] + H2O (R04954, EC 4.2.1.59). Catalysed by UDP-3-O-[3-hydroxymyristoyl] N-acetylglucosamine deacetylase / 3-hydroxyacyl-[acyl-carrier-protein] dehydratase: lpxC.
Step 8: trans-Hex-2-enoyl-[acp] <=> Hexanoyl-[acp]. Hexanoyl-[acp] + NAD+ <=> trans-Hex-2-enoyl-[acp] + NADH + H+ (R04955, EC 1.3.1.9). Catalysed by enoyl-[acyl-carrier protein] reductase / trans-2-enoyl-CoA reductase (NAD+): AMD24_00697.
Step 9: Hexanoyl-[acp] + Malonyl-[acyl-carrier protein] => 3-Oxooctanoyl-[acp]. Hexanoyl-[acp] + Malonyl-[acyl-carrier protein] <=> 3-Oxooctanoyl-[acp] + CO2 + Acyl-carrier protein (R04957, EC 2.3.1.179). Catalysed by 3-oxoacyl-[acyl-carrier-protein] synthase II: fabF.
Step 10: 3-Oxooctanoyl-[acp] <=> (3R)-3-Hydroxyoctanoyl-[acyl-carrier protein]. (3R)-3-Hydroxyoctanoyl-[acyl-carrier protein] + NADP+ <=> 3-Oxooctanoyl-[acp] + NADPH + H+ (R04536, EC 1.1.1.100). Catalysed by 3-oxoacyl-[acyl-carrier protein] reductase: fabG.
Step 11: (3R)-3-Hydroxyoctanoyl-[acyl-carrier protein] <=> trans-Oct-2-enoyl-[acp]. (3R)-3-Hydroxyoctanoyl-[acyl-carrier protein] <=> trans-Oct-2-enoyl-[acp] + H2O (R04537, EC 4.2.1.59). Catalysed by UDP-3-O-[3-hydroxymyristoyl] N-acetylglucosamine deacetylase / 3-hydroxyacyl-[acyl-carrier-protein] dehydratase: lpxC.
Step 12: trans-Oct-2-enoyl-[acp] <=> Octanoyl-[acp]. Octanoyl-[acp] + NAD+ <=> trans-Oct-2-enoyl-[acp] + NADH + H+ (R04958, EC 1.3.1.9). Catalysed by enoyl-[acyl-carrier protein] reductase / trans-2-enoyl-CoA reductase (NAD+): AMD24_00697.
Step 13: Octanoyl-[acp] + Malonyl-[acyl-carrier protein] => 3-Oxodecanoyl-[acp]. Octanoyl-[acp] + Malonyl-[acyl-carrier protein] <=> 3-Oxodecanoyl-[acp] + CO2 + Acyl-carrier protein (R04960, EC 2.3.1.179). Catalysed by 3-oxoacyl-[acyl-carrier-protein] synthase II: fabF.
Step 14: 3-Oxodecanoyl-[acp] <=> (3R)-3-Hydroxydecanoyl-[acyl-carrier protein]. (3R)-3-Hydroxydecanoyl-[acyl-carrier protein] + NADP+ <=> 3-Oxodecanoyl-[acp] + NADPH (R04534, EC 1.1.1.100). Catalysed by 3-oxoacyl-[acyl-carrier protein] reductase: fabG.
Step 15: (3R)-3-Hydroxydecanoyl-[acyl-carrier protein] <=> trans-Dec-2-enoyl-[acp]. (3R)-3-Hydroxydecanoyl-[acyl-carrier protein] <=> trans-Dec-2-enoyl-[acp] + H2O (R04535, EC 4.2.1.59). Catalysed by UDP-3-O-[3-hydroxymyristoyl] N-acetylglucosamine deacetylase / 3-hydroxyacyl-[acyl-carrier-protein] dehydratase: lpxC.
Step 16: trans-Dec-2-enoyl-[acp] <=> Decanoyl-[acp]. Decanoyl-[acp] + NAD+ <=> trans-Dec-2-enoyl-[acp] + NADH + H+ (R04961, EC 1.3.1.9). Catalysed by enoyl-[acyl-carrier protein] reductase / trans-2-enoyl-CoA reductase (NAD+): AMD24_00697.
Step 17: Decanoyl-[acp] + Malonyl-[acyl-carrier protein] => 3-Oxododecanoyl-[acp]. Decanoyl-[acp] + Malonyl-[acyl-carrier protein] <=> 3-Oxododecanoyl-[acp] + CO2 + Acyl-carrier protein (R04963, EC 2.3.1.179). Catalysed by 3-oxoacyl-[acyl-carrier-protein] synthase II: fabF.
Step 18: 3-Oxododecanoyl-[acp] <=> (3R)-3-Hydroxydodecanoyl-[acyl-carrier protein]. (3R)-3-Hydroxydodecanoyl-[acyl-carrier protein] + NADP+ <=> 3-Oxododecanoyl-[acp] + NADPH + H+ (R04964, EC 1.1.1.100). Catalysed by 3-oxoacyl-[acyl-carrier protein] reductase: fabG.
Step 19: (3R)-3-Hydroxydodecanoyl-[acyl-carrier protein] <=> trans-Dodec-2-enoyl-[acp]. (3R)-3-Hydroxydodecanoyl-[acyl-carrier protein] <=> trans-Dodec-2-enoyl-[acp] + H2O (R04965, EC 4.2.1.59). Catalysed by UDP-3-O-[3-hydroxymyristoyl] N-acetylglucosamine deacetylase / 3-hydroxyacyl-[acyl-carrier-protein] dehydratase: lpxC.
Step 20: trans-Dodec-2-enoyl-[acp] <=> Dodecanoyl-[acyl-carrier protein]. Dodecanoyl-[acyl-carrier protein] + NAD+ <=> trans-Dodec-2-enoyl-[acp] + NADH + H+ (R04724, EC 1.3.1.9). Catalysed by enoyl-[acyl-carrier protein] reductase / trans-2-enoyl-CoA reductase (NAD+): AMD24_00697.
Step 21: Dodecanoyl-[acyl-carrier protein] + Malonyl-[acyl-carrier protein] => 3-Oxotetradecanoyl-[acp]. Dodecanoyl-[acyl-carrier protein] + Malonyl-[acyl-carrier protein] <=> 3-Oxotetradecanoyl-[acp] + CO2 + Acyl-carrier protein (R04726, EC 2.3.1.179). Catalysed by 3-oxoacyl-[acyl-carrier-protein] synthase II: fabF.
Step 22: 3-Oxotetradecanoyl-[acp] <=> (3R)-3-Hydroxytetradecanoyl-[acyl-carrier protein]. (3R)-3-Hydroxytetradecanoyl-[acyl-carrier protein] + NADP+ <=> 3-Oxotetradecanoyl-[acp] + NADPH + H+ (R04566, EC 1.1.1.100). Catalysed by 3-oxoacyl-[acyl-carrier protein] reductase: fabG.
Step 23: (3R)-3-Hydroxytetradecanoyl-[acyl-carrier protein] <=> trans-Tetradec-2-enoyl-[acp]. (3R)-3-Hydroxytetradecanoyl-[acyl-carrier protein] <=> trans-Tetradec-2-enoyl-[acp] + H2O (R04568, EC 4.2.1.59). Catalysed by UDP-3-O-[3-hydroxymyristoyl] N-acetylglucosamine deacetylase / 3-hydroxyacyl-[acyl-carrier-protein] dehydratase: lpxC.
Step 24: trans-Tetradec-2-enoyl-[acp] <=> Tetradecanoyl-[acp]. Tetradecanoyl-[acp] + NAD+ <=> trans-Tetradec-2-enoyl-[acp] + NADH + H+ (R04966, EC 1.3.1.9). Catalysed by enoyl-[acyl-carrier protein] reductase / trans-2-enoyl-CoA reductase (NAD+): AMD24_00697.
Step 25: Tetradecanoyl-[acp] + Malonyl-[acyl-carrier protein] => 3-Oxohexadecanoyl-[acp]. Tetradecanoyl-[acp] + Malonyl-[acyl-carrier protein] <=> 3-Oxohexadecanoyl-[acp] + CO2 + Acyl-carrier protein (R04968, EC 2.3.1.179). Catalysed by 3-oxoacyl-[acyl-carrier-protein] synthase II: fabF.
Step 26: 3-Oxohexadecanoyl-[acp] <=> (3R)-3-Hydroxypalmitoyl-[acyl-carrier protein]. (3R)-3-Hydroxypalmitoyl-[acyl-carrier protein] + NADP+ <=> 3-Oxohexadecanoyl-[acp] + NADPH + H+ (R04543, EC 1.1.1.100). Catalysed by 3-oxoacyl-[acyl-carrier protein] reductase: fabG.
Step 27: (3R)-3-Hydroxypalmitoyl-[acyl-carrier protein] <=> trans-Hexadec-2-enoyl-[acp]. (3R)-3-Hydroxypalmitoyl-[acyl-carrier protein] <=> trans-Hexadec-2-enoyl-[acp] + H2O (R04544, EC 4.2.1.59). Catalysed by UDP-3-O-[3-hydroxymyristoyl] N-acetylglucosamine deacetylase / 3-hydroxyacyl-[acyl-carrier-protein] dehydratase: lpxC.
Step 28: trans-Hexadec-2-enoyl-[acp] <=> Hexadecanoyl-[acp]. Hexadecanoyl-[acp] + NAD+ <=> trans-Hexadec-2-enoyl-[acp] + NADH + H+ (R04969, EC 1.3.1.9). Catalysed by enoyl-[acyl-carrier protein] reductase / trans-2-enoyl-CoA reductase (NAD+): AMD24_00697.

Reaction sequence 2 (genes listed for only part of it):
Step 1: Acetyl-CoA <=> Malonyl-CoA. ATP + Acetyl-CoA + HCO3- <=> ADP + Orthophosphate + Malonyl-CoA (R00742, EC 6.4.1.2). Catalysed by acetyl-CoA carboxylase, biotin carboxylase subunit: accC (AMD24_00337); acetyl-CoA carboxylase carboxyl transferase subunit alpha: accA (AMD24_00782); acetyl-CoA carboxylase carboxyl transferase subunit beta: accD (AMD24_00809); acetyl-CoA carboxylase biotin carboxyl carrier protein: accB (AMD24_00336).
Step 2: Malonyl-CoA => Malonyl-[acyl-carrier protein]. Malonyl-CoA + Acyl-carrier protein <=> CoA + Malonyl-[acyl-carrier protein] (R01626, EC 2.3.1.39). Catalysed by [acyl-carrier-protein] S-malonyltransferase: pksC (AMD24_00541).
Step 3: From the substrate of step 1: Acetyl-CoA => Acetyl-[acyl-carrier protein]. Reaction R01624. No gene is listed for this step.
Step 4: Acetyl-[acyl-carrier protein] + Malonyl-[acyl-carrier protein] => Acetoacetyl-[acp]. Reaction R04355 (fabF), as in step 1 of reaction sequence 1.
* Alternative to steps 3-4: Acetyl-CoA + Malonyl-[acyl-carrier protein] => Acetoacetyl-[acp]. Acetyl-CoA + Malonyl-[acyl-carrier protein] <=> Acetoacetyl-[acp] + CoA + CO2 (R10707, EC 2.3.1.180). Catalysed by 3-oxoacyl-[acyl-carrier-protein] synthase III: fabH (AMD24_00589).

Further reactions:
* Acyl-[acyl-carrier protein] + Malonyl-[acyl-carrier protein] => 3-Oxoacyl-[acyl-carrier protein]. Acyl-[acyl-carrier protein] + Malonyl-[acyl-carrier protein] <=> 3-Oxoacyl-[acyl-carrier protein] + CO2 + Acyl-carrier protein (R02768, EC 2.3.1.179). Catalysed by 3-oxoacyl-[acyl-carrier-protein] synthase II: fabF.
* 3-Oxoacyl-[acyl-carrier protein] <=> (3R)-3-Hydroxyacyl-[acyl-carrier protein]. (3R)-3-Hydroxyacyl-[acyl-carrier protein] + NADP+ <=> 3-Oxoacyl-[acyl-carrier protein] + NADPH + H+ (R02767, EC 1.1.1.100). Catalysed by 3-oxoacyl-[acyl-carrier protein] reductase: fabG.
* (3R)-3-Hydroxyacyl-[acyl-carrier protein] <=> trans-2,3-Dehydroacyl-[acyl-carrier protein]. (3R)-3-Hydroxyacyl-[acyl-carrier protein] <=> trans-2,3-Dehydroacyl-[acyl-carrier protein] + H2O (R10208, EC 4.2.1.59). Catalysed by UDP-3-O-[3-hydroxymyristoyl] N-acetylglucosamine deacetylase / 3-hydroxyacyl-[acyl-carrier-protein] dehydratase: lpxC.
* trans-2,3-Dehydroacyl-[acyl-carrier protein] <=> Acyl-[acyl-carrier protein]. Acyl-[acyl-carrier protein] + NAD+ <=> trans-2,3-Dehydroacyl-[acyl-carrier protein] + NADH + H+ (R01403, EC 1.3.1.9). Catalysed by enoyl-[acyl-carrier protein] reductase / trans-2-enoyl-CoA reductase (NAD+): AMD24_00697.
* Hexadecanoyl-[acp] + Malonyl-[acyl-carrier protein] => 3-Oxostearoyl-[acp]. Hexadecanoyl-[acp] + Malonyl-[acyl-carrier protein] <=> 3-Oxostearoyl-[acp] + Acyl-carrier protein + CO2 (R07762, EC 2.3.1.179). Catalysed by 3-oxoacyl-[acyl-carrier-protein] synthase II: fabF.
* 3-Oxostearoyl-[acp] <=> (3R)-3-Hydroxyoctadecanoyl-[acyl-carrier protein]. 3-Oxostearoyl-[acp] + NADPH + H+ <=> (3R)-3-Hydroxyoctadecanoyl-[acyl-carrier protein] + NADP+ (R07763, EC 1.1.1.100). Catalysed by 3-oxoacyl-[acyl-carrier protein] reductase: fabG.

Other genes on the map:
* acpP (AMD24_00817): Acyl carrier protein [K02078]

This pathway is Fatty acid biosynthesis - Candidatus Xiphinematobacter sp. Idaho Grape.
KEGG pathway xii00061
Class: Metabolism > Lipid metabolism

Modules complete in this genome:
* Fatty acid biosynthesis, initiation (M00082)
* Fatty acid biosynthesis, elongation (M00083)
